Organism: Paralcaligenes ureilyticus. Proteins placed by automatic annotation (unreviewed entries).

Sub-pathway: L-ornithine and urea from L-arginine
Step 1 of 1: arginase (EC 3.5.3.1). Genes: EDC26_103357 (A0A4R3MDW3)
  L-arginine + H2O = urea + L-ornithine [RHEA:20569]

Pathway: urea cycle (nitrogen metabolism) in Paralcaligenes ureilyticus.
